UDP-alpha-D-glucuronate biosynthesis in Afipia massiliensis

Class: Nucleotide-sugar biosynthesis. Proteins placed by automatic annotation (unreviewed entries).

Sub-pathway: UDP-alpha-D-glucuronate from UDP-alpha-D-glucose
Step 1 of 1: UDP-glucose 6-dehydrogenase (EC 1.1.1.22). Genes: YH63_009365 (A0A4U6BMT1), YH63_002940 (A0A4U6BP11)
  UDP-alpha-D-glucose + 2 NAD(+) + H2O = UDP-alpha-D-glucuronate + 2 NADH + 3 H(+) [RHEA:23596]
